# Nicotinate and nicotinamide metabolism - Actinacidiphila reveromycinica
KEGG pathway arev00760
Organism: Actinacidiphila reveromycinica (Prokaryotes > Bacteria > Actinomycetota > Actinacidiphila)
Genes are placed on KEGG's reference pathway by orthology. The organism may not use every step.
Class: Metabolism > Metabolism of cofactors and vitamins

[NAD biosynthesis, aspartate => quinolinate => NAD (module M00115, complete in this genome)]
1. L-Aspartate => Iminoaspartate. L-Aspartate + Oxygen <=> Iminoaspartate + Hydrogen peroxide (R00481, EC 1.4.3.16). Catalysed by L-aspartate oxidase: RVR_5889.
2. Iminoaspartate => Quinolinate. Quinolinate + 2 H2O + Orthophosphate <=> Iminoaspartate + Glycerone phosphate (R04292, EC 2.5.1.72). Catalysed by quinolinate synthase: RVR_2329.
3. Quinolinate => Nicotinate D-ribonucleotide. Nicotinate D-ribonucleotide + Diphosphate + CO2 <=> Quinolinate + 5-Phospho-alpha-D-ribose 1-diphosphate (R03348, EC 2.4.2.19). Catalysed by nicotinate-nucleotide pyrophosphorylase (carboxylating): RVR_5891.
4. Nicotinate D-ribonucleotide <=> Deamino-NAD+. ATP + Nicotinate D-ribonucleotide <=> Diphosphate + Deamino-NAD+ (R03005, EC 2.7.7.18). Catalysed by nicotinate-nucleotide adenylyltransferase: RVR_3092.
5. Deamino-NAD+ => NAD+. ATP + Deamino-NAD+ + L-Glutamine + H2O <=> AMP + Diphosphate + NAD+ + L-Glutamate (R00257, EC 6.3.5.1). Catalysed by NAD+ synthase (glutamine-hydrolysing): RVR_2566.

[Further reactions]
Succinate semialdehyde => Succinate. Succinate semialdehyde + NAD+ + H2O <=> Succinate + NADH + H+ (R00713, EC 1.2.1.16). Catalysed by succinate-semialdehyde dehydrogenase / glutarate-semialdehyde dehydrogenase: RVR_6304, RVR_949.
Succinate semialdehyde => Succinate. Succinate semialdehyde + NADP+ + H2O <=> Succinate + NADPH + H+ (R00714, EC 1.2.1.16, 1.2.1.79). Catalysed by succinate-semialdehyde dehydrogenase / glutarate-semialdehyde dehydrogenase: RVR_6304, RVR_949.
Nicotinate D-ribonucleotide <=> Nicotinate. Nicotinate D-ribonucleotide + Diphosphate + ADP + Orthophosphate <=> Nicotinate + 5-Phospho-alpha-D-ribose 1-diphosphate + ATP + H2O + H+ (R01724, EC 6.3.4.21). Catalysed by nicotinate phosphoribosyltransferase: RVR_3442.
Nicotinate D-ribonucleotide => Nicotinate D-ribonucleoside. Nicotinate D-ribonucleotide + H2O <=> Nicotinate D-ribonucleoside + Orthophosphate (R03346, EC 3.1.3.5). Catalysed by 5'-nucleotidase: RVR_3414.
Nicotinate D-ribonucleoside <=> Nicotinate. Nicotinate D-ribonucleoside + Orthophosphate <=> Nicotinate + alpha-D-Ribose 1-phosphate + H+ (R02295, EC 2.4.2.1). Catalysed by purine-nucleoside phosphorylase: RVR_6451.
Deamino-NAD+ => Nicotinate D-ribonucleotide. Deamino-NAD+ + H2O <=> AMP + Nicotinate D-ribonucleotide (R03004, EC 3.6.1.22). Catalysed by NAD+ diphosphatase: RVR_6788.
Nicotinamide => Nicotinate. Nicotinamide + H2O <=> Nicotinate + Ammonia (R01268, EC 3.5.1.19). Catalysed by nicotinamidase/pyrazinamidase: RVR_3443.
NAD+ => Nicotinamide D-ribonucleotide. NAD+ + H2O <=> AMP + Nicotinamide D-ribonucleotide (R00103, EC 3.6.1.22). Catalysed by NAD+ diphosphatase: RVR_6788.
Nicotinamide D-ribonucleotide <=> NAD+. ATP + Nicotinamide D-ribonucleotide <=> Diphosphate + NAD+ (R00137, EC 2.7.7.18). Catalysed by nicotinate-nucleotide adenylyltransferase: RVR_3092.
NAD+ => NADP+. ATP + NAD+ <=> ADP + NADP+ (R00104, EC 2.7.1.23). Catalysed by NAD+ kinase: RVR_1839.
NAD+ <=> NADP+. NADPH + NAD+ + H+ <=> NADP+ + NADH + H+ (R13176, EC 7.1.1.1). Catalysed by proton-translocating NAD(P)+ transhydrogenase subunit beta: RVR_9027.
Nicotinamide D-ribonucleotide => Nicotinate D-ribonucleotide. Nicotinamide D-ribonucleotide + H2O <=> Nicotinate D-ribonucleotide + Ammonia (R02322, EC 3.5.1.42). Catalysed by nicotinamide-nucleotide amidase: RVR_7679.
Nicotinamide D-ribonucleotide => Nicotinamide-beta-riboside. Nicotinamide D-ribonucleotide + H2O <=> Nicotinamide-beta-riboside + Orthophosphate (R02323, EC 3.1.3.5). Catalysed by 5'-nucleotidase: RVR_3414.
Nicotinamide-beta-riboside <=> Nicotinamide. Nicotinamide-beta-riboside + Orthophosphate <=> Nicotinamide + alpha-D-Ribose 1-phosphate (R02294, EC 2.4.2.1). Catalysed by purine-nucleoside phosphorylase: RVR_6451.

[Modules complete in this genome]
NAD biosynthesis, aspartate => quinolinate => NAD (M00115)
